Nitrogen metabolism in Dictyostelium purpureum
Subsystem of Path2Models BMID000000142276, a genome-scale metabolic model of Dictyostelium purpureum. It holds 7 reactions and 5 genes.
The model assigns no subsystems; reactions are grouped by the KEGG pathway of their KEGG reaction, so a group may be only a fragment of its pathway. Arrows are two-way because the pipeline did not curate directions.

- H(+) + L-glutamine zwitterion + ADP + phosphate <=> NH4(+) + ATP + L-glutamate in the intracellular. L-Glutamate:ammonia ligase (ADP-forming) (EC 6.3.1.2), encoded by DICPUDRAFT_93892.
- H2O + NAD(+) + L-glutamate <=> H(+) + NADH(2-) + NH4(+) + 2-oxoglutarate in the intracellular. L-glutamate:NAD+ oxidoreductase (deaminating) (EC 1.4.1.2, 1.4.1.3, 1.4.1.4), encoded by DICPUDRAFT_94010 or DICPUDRAFT_55370.
- H2O + NADP(+) + L-glutamate <=> H(+) + NH4(+) + 2-oxoglutarate + NADPH in the intracellular. L-Glutamate:NADP+ oxidoreductase (deaminating) (EC 1.4.1.13, 1.4.1.2, 1.4.1.3, 1.4.1.4), encoded by DICPUDRAFT_55370 or DICPUDRAFT_94010.
- H(+) + NADH(2-) + 2-oxoglutarate + L-glutamine zwitterion <=> NAD(+) + 2 L-glutamate in the intracellular. L-glutamate:NAD+ oxidoreductase (transaminating) (EC 1.4.1.14), encoded by DICPUDRAFT_55370 or DICPUDRAFT_94010.
- H(+) + 2-oxoglutarate + L-glutamine zwitterion + NADPH <=> NADP(+) + 2 L-glutamate in the intracellular. L-Glutamate:NADP+ oxidoreductase (transaminating) (EC 1.4.1.13), encoded by DICPUDRAFT_55370 or DICPUDRAFT_94010.
- H(+) + nitrite + H2O + flavin mononucleotide + acetaldehyde <=> FMNH2 + nitroethane + dioxygen in the intracellular. ethylnitronate:oxygen 2-oxidoreductase (nitrite-forming) (EC 1.13.12.16), encoded by DICPUDRAFT_150117.
- H(+) + bicarbonate <=> CO(2) + H2O in the intracellular. carbonate hydro-lyase (carbon-dioxide-forming) (EC 1.6.5.4, 4.2.1.1), encoded by DICPUDRAFT_147072.

Genes: DICPUDRAFT_94010, DICPUDRAFT_55370, DICPUDRAFT_93892, DICPUDRAFT_150117, DICPUDRAFT_147072